Ethylene biosynthesis and signaling

Organism: Setaria italica
Source: Plant Reactome R-SIT-5225808

Inferred computationally, by protein orthology, from the curated rice pathway; names of forms and residue numbers follow that pathway's proteins.

Parent pathway: Hormone signaling, transport, and metabolism
Child pathways:
- Ethylene biosynthesis from methionine
- Ethylene mediated signaling

Participating genes (sub-pathways included) (11): LOC101756021, LOC101756508, LOC101758233, LOC101759620, LOC101764969, LOC101778008, LOC101780742, LOC101781542, LOC101782350, SETIT_030692mg, SETIT_040281mg